Organism: Streptomyces melanosporofaciens. Proteins placed by automatic annotation (unreviewed entries).

Sub-pathway: L-ectoine from L-aspartate 4-semialdehyde
Step 1 of 3: diaminobutyrate--2-oxoglutarate transaminase (EC 2.6.1.76). Genes: SAMN04490356_1297 (A0A1H4LEW8)
  L-2,4-diaminobutanoate + 2-oxoglutarate = L-aspartate 4-semialdehyde + L-glutamate [RHEA:11160]
Step 2 of 3: diaminobutyrate acetyltransferase (EC 2.3.1.178). Genes: ectA (SAMN04490356_1296, A0A1H4LEY4)
  L-2,4-diaminobutanoate + acetyl-CoA = (2S)-4-acetamido-2-aminobutanoate + CoA + H(+) [RHEA:16901]
Step 3 of 3: ectoine synthase (EC 4.2.1.108). Genes: ectC (SAMN04490356_1298, A0A1H4LFK6)
  (2S)-4-acetamido-2-aminobutanoate = L-ectoine + H2O [RHEA:17281]

Pathway: ectoine biosynthesis (amine and polyamine biosynthesis) in Streptomyces melanosporofaciens.
